Organism: Eucalyptus grandis
Source: MapMan bin assignment (PLAZA 5.0)

Genes assigned to this bin (2):
- LOC104449227 (AUGMIN subunit 1)
- Eucgr.A00412

MapMan bin: Cytoskeleton organisation > microtubular network > microtubule Tubulin heterodimer formation > Augmin gamma-Tubulin Ring Complex recruiting complex > component AUG1
Identifier: 20.1.2.2.1
Parent bin: Cytoskeleton organisation > microtubular network > microtubule Tubulin heterodimer formation > Augmin gamma-Tubulin Ring Complex recruiting complex
